Calvin-Benson-Bassham cycle in Saccharina japonica
Subsystem of 16bestgem Saccharina japonica, a genome-scale metabolic model of Saccharina japonica. It holds 12 reactions and 51 genes.

1. 1,6-Diphosphofructose aldolase
   β-D-fructofuranose 1,6-bisphosphate <-> D-glyceraldehyde 3-phosphate + glycerone phosphate  (cytosol)
   Genes: (SJ12479) or (SJ13560) or (SJ09569 and SJ09130) or (SJ21513) or (SJ22520) or (SJ17481) or (SJ00623) or (SJ02885) or (SJ09130) or (SJ09569) or (SJ00903) or (SJ12479 and SJ22520) or (SJ16350 and SJ16351) or (SJ17964)

2. Sedoheptulose 1,7-bisphosphate D-glyceraldehyde-3-phosphate-lyase
   D-sedoheptulose 1,7-bisphosphate <-> glycerone phosphate + D-erythrose 4-phosphate  (cytosol)
   Genes: (SJ17481) or (SJ13560) or (SJ02885) or (SJ12479) or (SJ00623) or (SJ22520) or (SJ09130) or (SJ09569 and SJ09130) or (SJ21513) or (SJ12479 and SJ22520) or (SJ16350 and SJ16351) or (SJ09569) or (SJ00903) or (SJ17964)

3. D-Glyceraldehyde-3-phosphate ketol-isomerase
   D-glyceraldehyde 3-phosphate <-> glycerone phosphate  (cytosol)
   Genes: (SJ10780) or (SJ07665) or (SJ15388) or (SJ21027) or (SJ11011) or (SJ21027 and SJ11011)

4. D-Fructose 6-phosphate:D-glyceraldehyde-3-phosphate glycolaldehyde transferase
   D-erythrose 4-phosphate + D-xylulose 5-phosphate <-> β-D-fructofuranose 6-phosphate + D-glyceraldehyde 3-phosphate  (cytosol)
   Genes: (SJ15200) or (SJ12529) or (SJ15185) or (SJ12026) or (SJ09312)

5. Sedoheptulose-7-phosphate:D-glyceraldehyde-3-phosphate
   D-sedoheptulose 7-phosphate + D-glyceraldehyde 3-phosphate <-> D-ribose 5-phosphate + D-xylulose 5-phosphate  (cytosol)
   Genes: (SJ15185) or (SJ15200) or (SJ12529) or (SJ12026) or (SJ09312)

6. D-Ribose-5-phosphate ketol-isomerase
   D-ribose 5-phosphate <-> D-ribulose 5-phosphate  (cytosol)
   Genes: (SJ00411) or (SJ10679) or (SJ07743) or (SJ21099) or (SJ07743 and SJ00411)

7. ATP:D-ribulose-5-phosphate 1-phosphotransferase
   D-ribulose 5-phosphate + ATP <-> H+ + D-ribulose-1,5-bisphosphate + ADP  (cytosol)
   Genes: SJ04903

8. D-Ribulose 1,5-bisphosphate carboxy-lyase (dimerizing)
   D-ribulose-1,5-bisphosphate + CO2 + H2O -> 2 3-phospho-D-glycerate + 2 H+  (cytosol)
   Genes: (SJ04321) or (SJ05516) or (SJ20910)

9. ATP:3-phospho-D-glycerate 1-phosphotransferase
   3-phospho-D-glycerate + ATP <-> 3-phospho-D-glyceroyl phosphate + ADP  (cytosol)
   Genes: (SJ18892) or (SJ19144) or (SJ10780) or (SJ05024) or (SJ10735) or (SJ18020) or (SJ15971) or (SJ11975) or (SJ18020 and SJ15971) or (SJ10780 and SJ15992) or (SJ15991)

10. D-Ribulose-5-phosphate 3-epimerase
   D-ribulose 5-phosphate <-> D-xylulose 5-phosphate  (cytosol)
   Genes: (SJ06681) or (SJ04905) or (SJ11687) or (SJ04905 and SJ11687)

11. D-fructose 1,6-diphosphatase
   β-D-fructofuranose 1,6-bisphosphate + H2O -> β-D-fructofuranose 6-phosphate + phosphate  (cytosol)
   Genes: (SJ01254) or (SJ20807) or (SJ13518) or (SJ16950) or (SJ10463) or (SJ14175) or (SJ14175 and SJ16950) or (SJ17320) or (SJ14821)

12. Sedoheptulose 1,7-bisphosphate 1-phosphohydrolase
   H2O + D-sedoheptulose 1,7-bisphosphate -> D-sedoheptulose 7-phosphate + phosphate  (cytosol)
   Genes: (SJ10463) or (SJ17320) or (SJ10463 and SJ17320)